Tetrahydrofolate biosynthesis in Arabidopsis thaliana

Class: Cofactor biosynthesis. Proteins placed by automatic annotation (unreviewed entries).

Sub-pathway: 5,6,7,8-tetrahydrofolate from 7,8-dihydrofolate
Step 1 of 1: dihydrofolate reductase (EC 1.5.1.3); thymidylate synthase (EC 2.1.1.45). Genes: DHFR-TS2 (At4g34570, A0A1P8B676)
  (6S)-5,6,7,8-tetrahydrofolate + NADP(+) = 7,8-dihydrofolate + NADPH + H(+) [RHEA:15009]
  dUMP + (6R)-5,10-methylene-5,6,7,8-tetrahydrofolate = 7,8-dihydrofolate + dTMP [RHEA:12104]

Not placed at a step:
Other members. Genes: DRTS3 (At2g21550, Q9SIK4), DHFR-TS-1 (At2g16370, A0A1P8B0M1), DHFR-TS2 (At4g34570, A0A1P8B685)
